EMBL GEMs Desulfovibrio mexicanus DSM 13116: Amino acids and related molecules
Organism: Desulfovibrio mexicanus DSM 13116
7 reactions and 5 genes.
The model file names no subsystems; reactions are grouped by the subsystem or pathway that their identifiers have in BiGG, VMH, KEGG or MetaCyc, so a group may be only a fragment of its pathway.

1. Tetrahydrodipicolinate acetyltransferase, EC 2.3.1.-, 2.3.1.89
   Acetyl-CoA + H2O + 2,3,4,5-Tetrahydrodipicolinate => Coenzyme A + N Acetyl L 2 amino 6 oxopimelate  (cytosol)

2. Acetyl L L diaminopimelate aminotransferase
   L-Glutamate + N Acetyl L 2 amino 6 oxopimelate => 2-Oxoglutarate + N6 Acetyl LL 2 6 diaminopimelate  (cytosol)
   Genes: WP_089274572.1

3. N6 acetyl LL 2 6 diaminoheptanedioate amidohydrolase
   H2O + N6 Acetyl LL 2 6 diaminopimelate <=> LL-2,6-Diaminoheptanedioate + Acetate  (cytosol)

4. Imidazole glycerol 3 phosphate synthase, EC 2.4.2.-, 4.1.3.-, 4.3.2.
   L-Glutamine + 5-[(5-phospho-1-deoxyribulos-1-ylamino)methylideneamino]-1-(5-phosphoribosyl)imidazole-4-carboxamide => 5-Amino-1-(5-Phospho-D-ribosyl)imidazole-4-carboxamide + D-erythro-1-(Imidazol-4-yl)glycerol 3-phosphate + L-Glutamate + 2 H+  (cytosol)
   Genes: WP_089271118.1

5. Imidazoleglycerol phosphate dehydratase, EC 4.2.1.19
   D-erythro-1-(Imidazol-4-yl)glycerol 3-phosphate + H+ => H2O + 3-(Imidazol-4-yl)-2-oxopropyl phosphate  (cytosol)
   Genes: WP_089274526.1

6. Histidinol phosphate transaminase, EC 2.6.1.9
   L-Glutamate + 3-(Imidazol-4-yl)-2-oxopropyl phosphate => 2-Oxoglutarate + H+ + L-Histidinol phosphate  (cytosol)
   Genes: WP_089271881.1 or WP_089275007.1

7. 2 keto 4 methylthiobutyrate transamination
   L-Aspartate + 2-keto-4-methylthiobutyrate => L-Methionine + Oxaloacetate  (cytosol)

Genes: WP_089274572.1, WP_089271881.1, WP_089275007.1, WP_089271118.1, WP_089274526.1